Protein biosynthesis > ribosome biogenesis > rRNA biosynthesis > post-transcriptional rRNA modification > methylation > C/D small nucleolar ribonucleoprotein (snoRNP) rRNA methylation complex > auxiliary assembly component NUFIP
Spirodela polyrhiza, MapMan bin assignment (MapMan store resource 545)

Identifier: 17.1.1.2.1.5.5
Parent bin: Protein biosynthesis > ribosome biogenesis > rRNA biosynthesis > post-transcriptional rRNA modification > methylation > C/D small nucleolar ribonucleoprotein (snoRNP) rRNA methylation complex

Genes assigned to this bin (1):
- spipo22g0021100
